Organism: Saccharum spontaneum
Source: MapMan bin assignment (PLAZA 5.0)

Component ARP4 (2):
Sspon.01G0000620-2B Sspon.01G0050420-1C

Component YAF9 (3):
Sspon.08G0015980-1A, Sspon.08G0015980-2B, Sspon.08G0015980-3D

Recruitment factor component SWC4 (4):
Sspon.04G0015530-3C, Sspon.04G0015530-1A, Sspon.04G0015530-4D, Sspon.04G0015530-2B

MapMan bin: Chromatin organisation > post-translational histone modification > histone acetylation > NuA4 histone acetyltransferase complex > module shared with NuA4/SWR1 complexes
Identifier: 12.3.1.1.5
Parent bin: Chromatin organisation > post-translational histone modification > histone acetylation > NuA4 histone acetyltransferase complex
Child terms with annotated genes: Chromatin organisation > post-translational histone modification > histone acetylation > NuA4 histone acetyltransferase complex > module shared with NuA4/SWR1 complexes > component ARP4 (2); Chromatin organisation > post-translational histone modification > histone acetylation > NuA4 histone acetyltransferase complex > module shared with NuA4/SWR1 complexes > component YAF9 (3); Chromatin organisation > post-translational histone modification > histone acetylation > NuA4 histone acetyltransferase complex > module shared with NuA4/SWR1 complexes > recruitment factor component SWC4 (4)
